Organism: Rattus norvegicus (translated from human by orthology)

Regulation collected from pathway and interaction resources:
1. Binding partners, no direction known: A6KN85 [HINT, HuRI, IntAct; PMID 33961781, 32296183]; Znf24 [HINT, HuRI, IntAct; PMID 33961781, 32296183]

Target: Zfp444
Identifier: D3ZV88